MapMan bin: Chromatin organisation > histone chaperone activities > FACT histone chaperone complex > component SSRP
Species: Chenopodium quinoa
Database: MapMan bin assignment (MapMan store resource 546)
Identifier: 12.2.2.2
Parent bin: Chromatin organisation > histone chaperone activities > FACT histone chaperone complex

Genes assigned to this bin (2):
- aur62011989-ra
- aur62032308-ra
